EMBL GEMs Leptospira weilii serovar Topaz str LT2116: Carbohydrates and related molecules
Organism: Leptospira weilii serovar Topaz str LT2116
3 reactions and 3 genes.
The model file names no subsystems; reactions are grouped by the subsystem or pathway that their identifiers have in BiGG, VMH, KEGG or MetaCyc, so a group may be only a fragment of its pathway.

1. Arabinose reductase (ARABRr), EC 1.1.1.2, 1.1.1.21
   L-Arabinose + H+ + NADPH <-> NADP+ + L Arabinitol  (cytosol)
   Genes: WP_036094486.1

2. Maltodextrin glucosidase  dextrin (MLTG6)
   2 H2O + Dextrin -> 2 D-Glucose  (cytosol)
   Genes: WP_004504595.1

3. Tartrate decarboxylase (TARTDC), EC 4.1.1.73
   H+ + L-tartrate -> CO2 + (R)-Glycerate  (cytosol)
   Genes: WP_004508721.1